gibberellin A12 biosynthesis

Organism: Zea mays
Source: CornCyc table of 20230103 (computationally predicted pathway/genome database)

Reaction steps:
1. H+ + ent-kaurene + dioxygen + NADPH => H2O + NADP+ + ent-kaurenol (EC 1.14.13.78; 1.14.13.78-RXN)
   enzyme: ent-kaurene monooxygenase, encoded by Zm00001eb385070, Zm00001eb385100
2. ent-kaurenol + NADPH + H+ + dioxygen => ent-kaurenal + NADP+ + 2 H2O (EC 1.14.13.78; RXN-5242)
   enzyme: ent-kaurene monooxygenase, encoded by Zm00001eb385070, Zm00001eb385100
3. ent-kaurenal + NADPH + dioxygen => ent-kaur-16-en-19-oate + NADP+ + H2O (EC 1.14.13.78; RXN-7580)
   enzyme: ent-kaurene monooxygenase, encoded by Zm00001eb385070, Zm00001eb385100
4. H+ + ent-kaur-16-en-19-oate + dioxygen + NADPH => ent-7α-hydroxykaur-16-en-19-oate + H2O + NADP+ (EC 1.14.13.79; 1.14.13.79-RXN)
   enzyme: ent-kaurenoic acid monooxygenase, encoded by Zm00001eb012940, Zm00001eb397820
   enzyme: ent-kaurenoate monooxygenase, encoded by Zm00001d045563
5. ent-7α-hydroxykaur-16-en-19-oate + NADPH + H+ + dioxygen => gibberellin A12-aldehyde + NADP+ + 2 H2O (EC 1.14.13.79; RXN1F-160)
   enzyme: ent-kaurenoic acid monooxygenase, encoded by Zm00001eb012940, Zm00001eb397820
   enzyme: ent-7α-hydroxykaur-16-en-19-oate monooxygenase, encoded by Zm00001d045563
6. gibberellin A12-aldehyde + NADPH + dioxygen => gibberellin A12 + NADP+ + H2O (EC 1.14.13.79; RXN1F-161)
   enzyme: ent-kaurenoic acid monooxygenase, encoded by Zm00001eb012940, Zm00001eb397820
   enzyme: GA12-aldehyde monooxygenase, encoded by Zm00001d045563

Genes (5): Zm00001eb385070, Zm00001eb385100, Zm00001eb012940, Zm00001d045563, Zm00001eb397820

Identifier: PWY-5034
Synonyms: gibberellin A12 biosynthesis
Pathway class: Gibberellin and Gibberellin Precursor Biosynthesis
Part of: superpathway of gibberellin GA12 biosynthesis
Linked pathways: gibberellin A12 -> gibberellin biosynthesis I (non C-3, non C-13 hydroxylation) -> gibberellin biosynthesis II (early C-3 hydroxylation) -> gibberellin biosynthesis III (early C-13 hydroxylation); ent-kaurene -> ent-kaurene biosynthesis I
Evidence in the reference record: experimental
References: PMID 12805613

Summary (from the reference record of this pathway):
General information: The conversion of ent-kaurene into GA12 is the second step in the gibberellin biosynthesis pathway. In higher plants, this process occurs in the endoplasmic reticulum. This conversion requires six oxidation steps performed by two multifunctional enzymes: ent-kaurene oxidase, a membrane-associated cytochrome P450 monooxygenase and ent-kaurenoic acid oxidase another P450. The former catalyzes the sequential oxidation of the C-19 methyl group of ent-kaurene via the alcohol and the aldehyde to the carboxylic acid ent-kaurenoic acid; the latter catalyzes the triple oxidation of ent-kaurenoic acid first on C-7, then on C-6 (this step involves the contraction of ring B from six C atoms to five, thereby transforming the ent-kaurane carbon skeleton to the ent-gibberellane structure) and C-7 again to form GA12. GA12 is a branch point gibberellin in higher plants, further undergoing various oxidations and cyclizations to form the whole spectrum of gibberellins.
